BnaC05g40480D targets
Brassica napus, PlantRegMap

Method: promoter motif matches that lie in conserved elements or pass the FunTFBS conservation filter

Targets with a functional binding site (FunTFBS) (183):
BnaA06g07730D, BnaC05g35200D, BnaA07g29260D, BnaA04g17570D, BnaA03g24010D, BnaC09g29730D, BnaC03g67770D, BnaC09g38320D, BnaCnng14910D, BnaA09g30730D, BnaC08g31670D, BnaC05g25830D, BnaA09g12930D, BnaA06g13850D, BnaC05g30940D, BnaAnng08970D, BnaAnng08250D, BnaCnng24630D, BnaC02g45290D, BnaC04g54690D, BnaC05g36730D, BnaCnng00590D, BnaC04g07090D, BnaCnng06060D, BnaC08g16740D,
BNAA03G46360D, BnaA09g02810D, BnaC04g54700D, BnaA09g49190D, BnaC07g07790D, BnaC01g05230D, BnaA10g19770D, BnaA09g34840D, BnaC01g00210D, BnaC05g17710D, BnaCnng59540D, BnaC05g48920D, BnaC02g00830D, BnaA06g06160D, BnaC01g44160D, BnaC01g00830D, BnaCnng71440D, BnaC08g01850D, BnaA01g23510D, BnaC01g25820D, BnaC02g38190D, BnaA09g37960D, BnaC07g28600D, BnaC08g03290D, BnaA04g12570D,
BnaA04g12920D, BnaA04g21790D, BnaA01g20530D, BnaC03g16960D, BnaA10g19920D, BnaC03g28560D, BnaC09g29930D, BnaA05g20000D, BnaCnng72480D, BnaC05g03590D, BnaC04g00890D, BnaC03g53780D, BnaC03g09570D, BnaC08g22640D, BnaC06g26980D, BnaC03g28220D, BnaA09g42280D, BnaA10g14140D, BnaA05g11950D, BnaC04g14330D, BnaA08g02980D, BnaA01g13550D, BnaAnng27090D, BnaC07g08900D, BnaAnng27720D,
BnaC08g29930D, BNACNNG09480D, BnaA01g03620D, BnaC05g51160D, BnaC05g19990D, BnaCnng57370D, BnaC08g34740D, BnaC07g51290D, BnaA09g27270D, BnaC03g27250D, BnaA05g36390D, BnaA07g04740D, BnaC03g58620D, BnaAnng03180D, BnaC01g15770D, BnaC03g71280D, BnaC05g48930D, BnaA07g06210D, BnaAnng39960D, BnaC05g20120D, BnaA05g33750D, BnaA03g14010D, BnaC04g45640D, BnaC08g31420D, BnaC09g36370D,
BnaC04g10230D, BnaA06g36450D, BnaA08g02750D, BnaCnng13770D, BnaA06g19810D, BnaC02g32640D, BnaA06g00400D, BnaC06g11460D, BnaA05g27640D, BnaA01g32520D, BnaC07g38620D, BnaA10g16540D, BnaC05g44730D, BnaC08g05400D, BnaC01g15780D, BnaA05g33760D, BnaCnng57140D, BnaA04g26090D, BnaA10g29970D, BnaC09g42070D, BnaA02g12150D, BnaC08g18580D, BnaC08g20550D, BnaAnng10950D, BnaA01g20520D,
BnaC01g32570D, BnaA10g18930D, BnaC03g74050D, BnaA09g10770D, BnaA07g25210D, BnaAnng31620D, BnaA06g06990D, BnaA10g13820D, BnaCnng34620D, BnaC09g43500D, BnaC07g16830D, BnaC08g25400D, BnaA05g07370D, BnaAnng18570D, BnaC09g54320D, BnaA05g31890D, BnaC07g28610D, BnaA08g23770D, BnaC08g26010D, BnaC09g47070D, BnaA01g06750D, BnaAnng17870D, BnaA09g30660D, BnaC04g41130D, BnaA03g16100D,
BnaA03g29410D, BnaA02g05780D, BnaA09g11590D, BnaC03g18070D, BnaA05g16340D, BnaC04g50760D, BnaC03g19300D, BnaCnng10850D, BnaA05g06450D, BnaA08g20870D, BnaA10g06860D, BnaC09g43670D, BnaA01g34720D, BnaC01g43540D, BnaAnng33940D, BnaAnng25370D, BnaA09g31780D, BnaC07g42500D, BnaA02g32320D, BnaC04g44270D, BnaC03g71570D, BnaA06g38260D, BnaA08g18810D, BnaA05g03280D, BnaA02g18590D,
BnaC05g46490D, BnaCnng49200D, BnaA04g19870D, BnaCnng47390D, BNAA03G00540D, BnaA09g37520D, BnaA05g12060D, BnaC04g34970D
